L-leucine degradation in Cucurbita maxima

Class: Amino-acid degradation. Proteins placed by automatic annotation (unreviewed entries).

Sub-pathway: (S)-3-hydroxy-3-methylglutaryl-CoA from 3-isovaleryl-CoA
Step 2 of 3: methylcrotonoyl-CoA carboxylase (EC 6.4.1.4). Genes: LOC111485977 (A0A6J1JDV3)
  3-methylbut-2-enoyl-CoA + hydrogencarbonate + ATP = 3-methyl-(2E)-glutaconyl-CoA + ADP + phosphate + H(+) [RHEA:13589]
